Peptidoglycan biosynthesis in Peptoniphilus faecalis

Class: Cell wall biogenesis. Proteins placed by automatic annotation (unreviewed entries).

Member: UDP-N-acetylmuramate dehydrogenase (EC 1.3.1.98). Genes: murB (HKO22_07200, A0A848RCH2)
  UDP-N-acetyl-alpha-D-muramate + NADP(+) = UDP-N-acetyl-3-O-(1-carboxyvinyl)-alpha-D-glucosamine + NADPH + H(+) [RHEA:12248]
Member: glutamate racemase (EC 5.1.1.3). Genes: murI (HKO22_06735, A0A848R805)
  L-glutamate = D-glutamate [RHEA:12813]
Member: UDP-N-acetylmuramate--L-alanine ligase (EC 6.3.2.8). Genes: murC (HKO22_00245, A0A848RFX1)
  UDP-N-acetyl-alpha-D-muramate + L-alanine + ATP = UDP-N-acetyl-alpha-D-muramoyl-L-alanine + ADP + phosphate + H(+) [RHEA:23372]
Member: phospho-N-acetylmuramoyl-pentapeptide-transferase (EC 2.7.8.13). Genes: mraY (HKO22_03830, A0A848RFS9)
  UDP-N-acetyl-alpha-D-muramoyl-L-alanyl-gamma-D-glutamyl-meso-2,6-diaminopimeloyl-D-alanyl-D-alanine + di-trans,octa-cis-undecaprenyl phosphate = di-trans,octa-cis-undecaprenyl diphospho-N-acetyl-alpha-D-muramoyl-L-alanyl-D-glutamyl-meso-2,6-diaminopimeloyl-D-alanyl-D-alanine + UMP [RHEA:28386]
Member: undecaprenyldiphospho-muramoylpentapeptide beta-N-acetylglucosaminyltransferase (EC 2.4.1.227). Genes: murG (HKO22_03845, A0A848RAM4)
  di-trans,octa-cis-undecaprenyl diphospho-N-acetyl-alpha-D-muramoyl-L-alanyl-D-glutamyl-meso-2,6-diaminopimeloyl-D-alanyl-D-alanine + UDP-N-acetyl-alpha-D-glucosamine = di-trans,octa-cis-undecaprenyl diphospho-[N-acetyl-alpha-D-glucosaminyl-(1->4)]-N-acetyl-alpha-D-muramoyl-L-alanyl-D-glutamyl-meso-2,6-diaminopimeloyl-D-alanyl-D-alanine + UDP + H(+) [RHEA:31227]
Other members. Genes: murJ (HKO22_05195, A0A848RBE1), HKO22_09520 (A0A848RGL0), HKO22_07185 (A0A848RHP6), HKO22_10585 (A0A848RJI0), murD (HKO22_03835, A0ACD6AYP0), murJ (HKO22_10275, A0ACD6AZ87), murA (HKO22_01725, A0ACD6AZL2), ddl (HKO22_04320, A0ACD6B019)
